Organism: Actinomadura meyerae. Proteins placed by automatic annotation (unreviewed entries).

Sub-pathway: 1-deoxy-D-xylulose 5-phosphate from D-glyceraldehyde 3-phosphate and pyruvate
Step 1 of 1: 1-deoxy-D-xylulose-5-phosphate synthase (EC 2.2.1.7). Genes: dxs (SAMN05443665_1007183, A0A239GG40)
  D-glyceraldehyde 3-phosphate + pyruvate + H(+) = 1-deoxy-D-xylulose 5-phosphate + CO2 [RHEA:12605]

Pathway: 1-deoxy-D-xylulose 5-phosphate biosynthesis (metabolic intermediate biosynthesis) in Actinomadura meyerae.
